Pathway: Ascorbate and aldarate metabolism - Thalassococcus sp. S3
KEGG pathway thaa00053
Organism: Thalassococcus sp. S3 (Prokaryotes > Bacteria > Alphaproteobacteria > Thalassococcus)
Projected from a reference pathway through KEGG orthologs, so not all of it need apply to this organism.
Class: Metabolism > Carbohydrate metabolism

UDP-GlcA/GalA biosynthesis, UDP-Glc => UDP-GlcA => UDP-GalA (module M00999, complete in this genome):
1) UDP-glucose => UDP-glucuronate. UDP-glucose + H2O + 2 NAD+ <=> UDP-glucuronate + 2 NADH + 2 H+ (R00286, EC 1.1.1.22). Catalysed by UDPglucose 6-dehydrogenase: CFI11_24110.
2) UDP-glucuronate <=> UDP-D-galacturonate (R01385, EC 5.1.3.6). Catalysed by UDP-glucuronate 4-epimerase: CFI11_23690.

Further reactions:
- L-Gulonate <=> L-Gulono-1,4-lactone. L-Gulono-1,4-lactone + H2O <=> L-Gulonate (R02933, EC 3.1.1.17). Catalysed by gluconolactonase: CFI11_03310, CFI11_23770.
- D-Glucuronolactone <=> D-Glucarate. D-Glucuronolactone + NAD+ + 2 H2O <=> D-Glucarate + NADH + H+ (R02957, EC 1.2.1.3). Catalysed by aldehyde dehydrogenase (NAD+): CFI11_19175, CFI11_21365, CFI11_21475, CFI11_23620.
- 2,5-Dioxopentanoate <=> 2-Oxoglutarate. 2,5-Dioxopentanoate + NADP+ + H2O <=> 2-Oxoglutarate + NADPH + H+ (R00264, EC 1.2.1.26, 1.2.1.3). Catalysed by aldehyde dehydrogenase (NAD+): CFI11_19175, CFI11_21365, CFI11_21475, CFI11_23620; 2,5-dioxopentanoate dehydrogenase: CFI11_19990.
- L-Lyxonate => 2-Dehydro-3-deoxy-L-arabinonate. L-Lyxonate <=> 2-Dehydro-3-deoxy-L-arabinonate + H2O (R12761, EC 4.2.1.176). Catalysed by L-lyxonate dehydratase: CFI11_20010.
- 2-Dehydro-3-deoxy-L-arabinonate <=> 2,5-Dioxopentanoate. 2-Dehydro-3-deoxy-L-arabinonate <=> 2,5-Dioxopentanoate + H2O (R02278, EC 4.2.1.43). Catalysed by 2-keto-3-deoxy-L-arabinonate dehydratase: CFI11_20005.

Modules complete in this genome:
- UDP-GlcA/GalA biosynthesis, UDP-Glc => UDP-GlcA => UDP-GalA (M00999)
